Organism: Chlamydomonas reinhardtii
Source: MapMan bin assignment (MapMan 3, JGI v5.5)

Subgroup 1 (3):
- CHLRE_01g044100v5 (uncharacterized protein)
- CHLRE_06g270350v5 (uncharacterized protein)
- CHLRE_06g307150v5 (uncharacterized protein)

MapMan bin: major CHO metabolism > degradation > starch > starch cleavage > beta amylase;major CHO metabolism
Parent bin: major CHO metabolism > degradation > starch > starch cleavage
Child terms with annotated genes: major CHO metabolism > degradation > starch > starch cleavage > beta amylase;major CHO metabolism > degradation (3)
